Signaling by Insulin receptor

Organism: Danio rerio
Source: Reactome R-DRE-74752; GO: insulin receptor signaling pathway (GO:0008286)

Inferred computationally, by protein orthology, from the curated human pathway; names of forms and residue numbers follow that pathway's proteins.

Evidence (PubMed): 8276779

Parent pathway: Signaling by Receptor Tyrosine Kinases
Sub-pathways:
- Insulin receptor signalling cascade
- Insulin receptor recycling

Steps in order:

Step 1: Insulin binds the insulin receptor
Insulin receptor [plasma membrane] + Insulin [extracellular region] -> Insulin:Insulin receptor [plasma membrane]
Where:
  Insulin receptor = complex of 2 INSR(763-1382) (insrb), 2 INSR(28-758) (insrb)
  Insulin = complex of 4xHC-INS(90-110), 2xHC-INS(25-54)
  4xHC-INS(90-110): with L-cystine (cross-link) at 95, L-cystine (cross-link) at 109, L-cystine (cross-link) at 96
  2xHC-INS(25-54): with L-cystine (cross-link) at 31, L-cystine (cross-link) at 43
  Insulin:Insulin receptor = complex of Insulin receptor, Insulin
Evidence (PubMed): 7781591, 11737239, 1898103, 8276779
Follows, from another pathway: Re-integration of insulin receptor into plasma membrane (in Insulin receptor recycling)
Leads to: step 2

Step 2: Autophosphorylation of insulin receptor
Insulin:Insulin receptor [plasma membrane] + 12 ATP [cytosol] -> 12 ADP [cytosol] + Insulin:p-6Y-Insulin receptor [plasma membrane]
Catalyst: Insulin:Insulin receptor [plasma membrane], insulin receptor activity (active unit: INSR(763-1382) (insrb)) (EC 2.7.10.1)
Where:
  Insulin:p-6Y-Insulin receptor = complex of Insulin, p-6Y-insulin receptor
  p-6Y-insulin receptor = complex of 2 INSR(28-758) (insrb), 2 p-6Y-INSR(763-1382) (insrb)
  p-6Y-INSR(763-1382) (insrb): with O4'-phospho-L-tyrosine at 999, O4'-phospho-L-tyrosine at 1185, O4'-phospho-L-tyrosine at 1189, O4'-phospho-L-tyrosine at 1190, O4'-phospho-L-tyrosine at 1355, O4'-phospho-L-tyrosine at 1361
Evidence (PubMed): 3166375
Leads to: step 3
Leads on, in another pathway, to: Binding of IRS to insulin receptor (in IRS activation); Binding of Grb10 to the insulin receptor (in Signal attenuation)

Step 3: Internalisation of the insulin receptor
Insulin:p-6Y-Insulin receptor [plasma membrane] -> Insulin:p-6Y-insulin receptor [endosome membrane]
Where:
  Insulin:p-6Y-insulin receptor = complex of p-6Y-insulin receptor, insulin
  insulin = complex of INS(90-110), INS(25-54)
Evidence (PubMed): 9609114, 18406720, 8760075
Leads on, in another pathway, to: Dissociation of insulin from insulin receptor (in Insulin receptor recycling)

Members (sub-pathways included) (61): A0A0R4I9X7, A0A1D5NSM7, E7F1P1, F1RC43, akt2, atp6ap1a, atp6v0a2b, atp6v0b, atp6v0cb, atp6v0d1, atp6v0e2, atp6v1ab, atp6v1b2a, atp6v1c1a, atp6v1d, atp6v1e1a, atp6v1e1b, atp6v1f, atp6v1g1, atp6v1h, ctsd, fgf10a, fgf16, fgf17, fgf18a, fgf19, fgf1a, fgf2, fgf20a, fgf20b, fgf22, fgf23, fgf3, fgf4, fgf5, fgf7, fgf8a, fgfr1a, fgfr2, fgfr3, fgfr4, frs2b, grb10a, grb2a, grb2b, ide, ins, insrb, irs1, irs2b, klb, mapk1, mapk3, pdpk1b, pik3ca, pik3cb, pik3r1, pik3r2, sos1, tcirg1b, trib3